AMP biosynthesis via de novo pathway in Leptospira sarikeiensis

Class: Purine metabolism. Proteins placed by automatic annotation (unreviewed entries).

Sub-pathway: AMP from IMP
Step 1 of 2: adenylosuccinate synthase (EC 6.3.4.4). Genes: purA (EHQ64_11880, A0A4R9K4S7)
  IMP + L-aspartate + GTP = N(6)-(1,2-dicarboxyethyl)-AMP + GDP + phosphate + 2 H(+) [RHEA:15753]
Step 2 of 2: adenylosuccinate lyase (EC 4.3.2.2). Genes: EHQ64_01325 (A0A4V3JSL1)
  (2S)-2-[5-amino-1-(5-phospho-beta-D-ribosyl)imidazole-4-carboxamido]succinate = 5-amino-1-(5-phospho-beta-D-ribosyl)imidazole-4-carboxamide + fumarate [RHEA:23920]
  N(6)-(1,2-dicarboxyethyl)-AMP = fumarate + AMP [RHEA:16853]
